Subunit: GABRA3
Organism: Homo sapiens

Predicted complexes listed under this subunit:
GABRA3, TTC17 [hu.MAP3]
GABRA3, TMEM131 [hu.MAP3]
GABRA5, GABRA3 [hu.MAP2, hu.MAP3]